dhurrin biosynthesis

Organism: Zea mays HP301
Source: MaizeGDB_E2P2_HP301 E2P2 pathway table (computationally predicted pathway/genome database)

Identifier: PWY-861
Pathway class: Cyanogenic Glucoside Biosynthesis
Evidence in the reference record: computational

Summary (from the reference record of this pathway):
Dhurrin is a cyanogenic glucoside produced by seedlings of Sorghum bicolor. It functions as a plant defense compound. [PMID 11312134, 10585420]

Reaction steps:
1. L-tyrosine + dioxygen + a reduced [NADPH-hemoprotein reductase] => N-hydroxy-L-tyrosine + H2O + an oxidized [NADPH-hemoprotein reductase] + H+ (EC 1.14.13.41; TYROSINE-N-MONOOXYGENASE-RXN)
   no enzyme is linked to this step in the database
2. N-hydroxy-L-tyrosine + dioxygen + a reduced [NADPH-hemoprotein reductase] => N,N-dihydroxy-L-tyrosine + an oxidized [NADPH-hemoprotein reductase] + H2O (EC 1.14.13.41; RXN-7748)
   no enzyme is linked to this step in the database
3. H+ + N,N-dihydroxy-L-tyrosine => (E)-4-hydroxyphenylacetaldehyde oxime + CO2 + H2O (EC 1.14.13.41; RXN-7749)
   no enzyme is linked to this step in the database
4. (E)-4-hydroxyphenylacetaldehyde oxime => (Z)-[(4-hydroxyphenyl)acetaldehyde oxime] (RXN-18144)
   no enzyme is linked to this step in the database
5. (Z)-[(4-hydroxyphenyl)acetaldehyde oxime] => 4-hydroxyphenylacetonitrile + H2O (RXN-12240)
   no enzyme is linked to this step in the database
6. 4-hydroxyphenylacetonitrile + dioxygen + a reduced [NADPH-hemoprotein reductase] => (S)-4-hydroxymandelonitrile + H2O + an oxidized [NADPH-hemoprotein reductase] (EC 1.14.13.42; 1.14.13.42-RXN)
   no enzyme is linked to this step in the database
7. UDP-α-D-glucose + (S)-4-hydroxymandelonitrile => H+ + UDP + dhurrin (EC 2.4.1.85; RXN-743)
   enzyme: cyanohydrin beta-glucosyltransferase, encoded by Zm00027ab058450, Zm00027ab062470, Zm00027ab139940

Genes (3): Zm00027ab058450, Zm00027ab062470, Zm00027ab139940
